Organism: Oceanospirillum sediminis. Proteins placed by automatic annotation (unreviewed entries).

Member: anhydro-N-acetylmuramic acid kinase (EC 2.7.1.170). Genes: anmK (H4O21_15765, A0A839IRF2)
  1,6-anhydro-N-acetyl-beta-muramate + ATP + H2O = N-acetyl-D-muramate 6-phosphate + ADP + H(+) [RHEA:24952]
Member: UDP-N-acetylmuramate L-alanyl-gamma-D-glutamyl-meso-2,6-diaminoheptanedioate ligase (EC 6.3.2.45). Genes: mpl (H4O21_02710, A0A839IKX0)
  UDP-N-acetyl-alpha-D-muramate + L-alanyl-gamma-D-glutamyl-meso-2,6-diaminopimelate + ATP = UDP-N-acetyl-alpha-D-muramoyl-L-alanyl-gamma-D-glutamyl-meso-2,6-diaminopimelate + ADP + phosphate + H(+) [RHEA:29563]
Other members. Genes: nagZ (H4O21_13120, A0A839IRK7)

Pathway: peptidoglycan recycling (cell wall biogenesis) in Oceanospirillum sediminis.
